Terpenoid backbone biosynthesis in unclassified Candidatus Gastranaerophilales (metagenomic species pangenome msp_1996)
Subsystem of Gut microbiome atlas model msp_1996, a genome-scale metabolic model of unclassified Candidatus Gastranaerophilales (metagenomic species pangenome msp_1996). It holds 14 reactions.
The model file names no subsystems; reactions are grouped by the subsystem or pathway that their identifiers have in BiGG, VMH, KEGG or MetaCyc, so a group may be only a fragment of its pathway.

1. (R)-Mevalonate:NAD+ oxidoreductase (CoA-acetylating), EC 1.1.1.88
   2 NAD + CoA + Mevalonic acid <-> 2 NADH + 2 H+ + HMG-CoA  (cytosol)

2. ATP:(R)-5-phosphomevalonate phosphotransferase, EC 2.7.4.2
   ATP + 5-phosphomevalonate <-> ADP + 5-diphosphomevalonate  (cytosol)

3. ATP:(R)-5-diphosphomevalonate carboxy-lyase (dehydrating), EC 4.1.1.33
   ATP + 5-diphosphomevalonate -> ADP + Phosphate + CO2 + Isopentenyldiphosphate  (cytosol)

4. Isopentenyl-diphosphate delta3-delta2-isomerase, EC 5.3.3.2
   Isopentenyldiphosphate <-> DMAPP  (cytosol)

5. Dimethylallyl-diphosphate:isopentenyl-diphosphate, EC 2.5.1.1, 2.5.1.10, 2.5.1.29
   Isopentenyldiphosphate + DMAPP -> PPi + Geranyldiphosphate  (cytosol)

6. Geranyl-diphosphate:isopentenyl-diphosphate geranyltrans-transferase, EC 2.5.1.1, 2.5.1.10, 2.5.1.29
   Isopentenyldiphosphate + Geranyldiphosphate -> PPi + Farnesyldiphosphate  (cytosol)

7. trans,trans-Farnesyl-diphosphate:isopentenyl-diphosphate, EC 2.5.1.29
   Isopentenyldiphosphate + Farnesyldiphosphate -> PPi + Geranylgeranyl diphosphate  (cytosol)

8. Hexaprenyl-pyrophosphate-synthase, EC 2.5.1.83
   3 Isopentenyldiphosphate + Farnesyldiphosphate -> 3 PPi + all-trans-Hexaprenyl diphosphate  (cytosol)

9. di-trans,poly-cis-Decaprenyl-diphosphate:isopentenyl-diphosphate, EC 2.5.1.31
   7 Isopentenyldiphosphate + trans,trans,cis-Geranylgeranyl diphosphate -> 7 PPi + Bactoprenyl diphosphate  (cytosol)

10. ATP: 4-(Cytidine 5'-diphospho)-2-C-methyl-D-erythritol, EC 2.7.1.148
   ATP + 4--cytidine5-diphospho-2-C-methyl-D-erythritol <-> ADP + 2-phospho-4--cytidine5-diphospho-2-C-methyl-D-erythritol  (cytosol)

11. 2-Phospho-4-(cytidine 5'-diphospho)-2-C-methyl-D-erythritol, EC 4.6.1.12
   CMP + 2-C-methyl-D-erythritol2-4-cyclodiphosphate -> 2-phospho-4--cytidine5-diphospho-2-C-methyl-D-erythritol  (cytosol)

12. (E)-4-hydroxy-3-methylbut-2-en-1-yl-diphosphate:oxidized ferredoxinoxidoreductase (hydrating), EC 1.17.7.1
   2-C-methyl-D-erythritol2-4-cyclodiphosphate + 2 Reducedferredoxin <-> H2O + 1-Hydroxy-2-methyl-2-butenyl 4-diphosphate + 2 Oxidizedferredoxin  (cytosol)

13. isopentenyl-diphosphate:NAD(P)+ oxidoreductase, EC 1.17.1.2
   NADPH + H+ + 1-Hydroxy-2-methyl-2-butenyl 4-diphosphate -> H2O + NADP + Isopentenyldiphosphate  (cytosol)

14. 1-hydroxy-2-methyl-2-(E)-butenyl 4-diphosphate reductase (dmpp), EC 1.17.1.2
   NADH + H+ + 1-Hydroxy-2-methyl-2-butenyl 4-diphosphate -> H2O + NAD + DMAPP  (cytosol)